Organism: Caulobacter radicis. Proteins placed by automatic annotation (unreviewed entries).

Other members. Genes: efp (DDF65_18985, A0A2T9JX39)

Pathway: polypeptide chain elongation (protein biosynthesis) in Caulobacter radicis.
